MapMan bin: Solute transport > porins
Species: Amborella trichopoda
Database: MapMan bin assignment (PLAZA 5.0)
Identifier: 24.4
Parent bin: Solute transport
Child terms with annotated genes: Solute transport > porins > voltage-gated anion channel (VDAC) (4); Solute transport > porins > outer membrane porin (OEP21) (1); Solute transport > porins > outer membrane porin (OEP23) (1); Solute transport > porins > outer membrane porin (OEP24) (1); Solute transport > porins > outer membrane porin (OEP37) (1); Solute transport > porins > outer membrane porin (OEP40) (2)

Solute transport > porins > voltage-gated anion channel (VDAC) (4):
- ATR0580G110
- ATR0697G282
- ATR1120G159
- ATR1153G051

Solute transport > porins > outer membrane porin (OEP21) (1):
- ATR0807G198

Solute transport > porins > outer membrane porin (OEP23) (1):
- ATR0661G057

Solute transport > porins > outer membrane porin (OEP24) (1):
ATR0733G028

Solute transport > porins > outer membrane porin (OEP37) (1):
ATR0743G163

Solute transport > porins > outer membrane porin (OEP40) (2):
ATR0049G071, ATR0605G156
